Protein lipoylation via exogenous pathway in Aspergillus bertholletiae

Class: Protein modification. Proteins placed by automatic annotation (unreviewed entries).

Other members. Genes: BDV26DRAFT_268646 (A0A5N7AZ10)
